# Biotin metabolism - Micromonospora sagamiensis
KEGG pathway msag00780
Organism: Micromonospora sagamiensis (Prokaryotes > Bacteria > Actinomycetota > Micromonospora)
Projected from a reference pathway through KEGG orthologs, so not all of it need apply to this organism.
Class: Metabolism > Metabolism of cofactors and vitamins

[Biotin biosynthesis, pimeloyl-ACP/CoA => biotin (module M00123, complete in this genome)]
(1) Pimeloyl-[acyl-carrier protein] => 8-Amino-7-oxononanoate. Pimeloyl-[acyl-carrier protein] + L-Alanine <=> 8-Amino-7-oxononanoate + Acyl-carrier protein + CO2 (R10124, EC 2.3.1.47). Catalysed by 8-amino-7-oxononanoate synthase: bioF (GCM10017556_42120).
(2) New starting compound: Pimeloyl-CoA => 8-Amino-7-oxononanoate. Pimeloyl-CoA + L-Alanine <=> 8-Amino-7-oxononanoate + CoA + CO2 (R03210, EC 2.3.1.47). Catalysed by 8-amino-7-oxononanoate synthase: bioF.
(3) 8-Amino-7-oxononanoate => 7,8-Diaminononanoate. S-Adenosyl-L-methionine + 8-Amino-7-oxononanoate <=> S-Adenosyl-4-methylthio-2-oxobutanoate + 7,8-Diaminononanoate (R03231, EC 2.6.1.62). Catalysed by adenosylmethionine---8-amino-7-oxononanoate aminotransferase: bioA (GCM10017556_46910).
(4) 7,8-Diaminononanoate => Dethiobiotin. ATP + 7,8-Diaminononanoate + CO2 <=> ADP + Orthophosphate + Dethiobiotin (R03182, EC 6.3.3.3). Catalysed by dethiobiotin synthetase: bioD (GCM10017556_42130).
(5) Dethiobiotin => Biotin. Dethiobiotin + Sulfur donor + 2 S-Adenosyl-L-methionine + 2 e- + 2 H+ <=> Biotin + 2 L-Methionine + 2 5'-Deoxyadenosine (R01078, EC 2.8.1.6). Catalysed by biotin synthase: bioB (GCM10017556_42110).

[Further reactions]
* Malonyl-[acp] methyl ester => 3-Ketoglutaryl-[acp] methyl ester. Malonyl-[acp] methyl ester + Malonyl-[acyl-carrier protein] <=> 3-Ketoglutaryl-[acp] methyl ester + CO2 + Acyl-carrier protein (R10115, EC 2.3.1.179). Catalysed by 3-oxoacyl-[acyl-carrier-protein] synthase II: GCM10017556_00040, fabF (GCM10017556_09340), GCM10017556_53740, GCM10017556_53770.
* 3-Ketoglutaryl-[acp] methyl ester => 3-Hydroxyglutaryl-[acp] methyl ester. 3-Ketoglutaryl-[acp] methyl ester + NADPH + H+ <=> 3-Hydroxyglutaryl-[acp] methyl ester + NADP+ (R10116, EC 1.1.1.100). Catalysed by 3-oxoacyl-[acyl-carrier protein] reductase: GCM10017556_05150, fabG (GCM10017556_05910), phbB (GCM10017556_11080), GCM10017556_14410, GCM10017556_16180, fabG (GCM10017556_23030), fabG (GCM10017556_27710), GCM10017556_32290, GCM10017556_44950, GCM10017556_45030, GCM10017556_51380.
* Glutaryl-[acp] methyl ester => 3-Ketopimeloyl-[acp] methyl ester. Glutaryl-[acp] methyl ester + Malonyl-[acyl-carrier protein] <=> 3-Ketopimeloyl-[acp] methyl ester + CO2 + Acyl-carrier protein (R10119, EC 2.3.1.179). Catalysed by 3-oxoacyl-[acyl-carrier-protein] synthase II: GCM10017556_00040, fabF, GCM10017556_53740, GCM10017556_53770.
* 3-Ketopimeloyl-[acp] methyl ester => 3-Hydroxypimeloyl-[acp] methyl ester. 3-Ketopimeloyl-[acp] methyl ester + NADPH + H+ <=> 3-Hydroxypimeloyl-[acp] methyl ester + NADP+ (R10120, EC 1.1.1.100). Catalysed by 3-oxoacyl-[acyl-carrier protein] reductase: GCM10017556_05150, fabG, phbB, GCM10017556_14410, GCM10017556_16180, GCM10017556_32290, GCM10017556_44950, GCM10017556_45030, GCM10017556_51380.
* 8-Amino-7-(carboxyamino)nonanoate => Dethiobiotin. 8-Amino-7-(carboxyamino)nonanoate + ATP <=> Dethiobiotin + ADP + Orthophosphate (R12934, EC 6.3.3.3). Catalysed by dethiobiotin synthetase: bioD.
* Biotin => Biotinyl-5'-AMP. ATP + Biotin <=> Diphosphate + Biotinyl-5'-AMP (R01074, EC 6.3.4.15). Catalysed by BirA family transcriptional regulator, biotin operon repressor / biotin---[acetyl-CoA-carboxylase] ligase: GCM10017556_33900.
* Biotinyl-5'-AMP => Holo-[carboxylase]. Biotinyl-5'-AMP + Apo-[carboxylase] <=> AMP + Holo-[carboxylase] (R05145, EC 6.3.4.15). Catalysed by BirA family transcriptional regulator, biotin operon repressor / biotin---[acetyl-CoA-carboxylase] ligase: GCM10017556_33900.

[Modules complete in this genome]
* Biotin biosynthesis, pimeloyl-ACP/CoA => biotin (M00123)
